Organism: Mycobacterium longobardum. Proteins placed by automatic annotation (unreviewed entries).

Sub-pathway: L-glutamate 5-semialdehyde from L-glutamate
Step 1 of 2: glutamate 5-kinase (EC 2.7.2.11). Genes: proB (AWC16_09595, A0A1X1YL33)
  L-glutamate + ATP = L-glutamyl 5-phosphate + ADP [RHEA:14877]
Step 2 of 2: glutamate-5-semialdehyde dehydrogenase (EC 1.2.1.41). Genes: proA (AWC16_05750, A0A1X1YQC6)
  L-glutamate 5-semialdehyde + phosphate + NADP(+) = L-glutamyl 5-phosphate + NADPH + H(+) [RHEA:19541]

Sub-pathway: L-proline from L-glutamate 5-semialdehyde
Step 1 of 1: pyrroline-5-carboxylate reductase (EC 1.5.1.2). Genes: proC (AWC16_12910, A0A1X1YIW7)
  L-proline + NADP(+) = (S)-1-pyrroline-5-carboxylate + NADPH + 2 H(+) [RHEA:14109]
  L-proline + NAD(+) = (S)-1-pyrroline-5-carboxylate + NADH + 2 H(+) [RHEA:14105]

Pathway: L-proline biosynthesis (amino-acid biosynthesis) in Mycobacterium longobardum.
